Riboflavin biosynthesis in Corynebacterium durum F0235

Class: Cofactor biosynthesis. Proteins placed by automatic annotation (unreviewed entries).

Sub-pathway: 2-hydroxy-3-oxobutyl phosphate from D-ribulose 5-phosphate
Step 1 of 1: 3,4-dihydroxy-2-butanone-4-phosphate synthase (EC 4.1.99.12); GTP cyclohydrolase II (EC 3.5.4.25). Genes: ribBA (HMPREF9997_01071, L1MI17)
  D-ribulose 5-phosphate = (2S)-2-hydroxy-3-oxobutyl phosphate + formate + H(+) [RHEA:18457]
  GTP + 4 H2O = 2,5-diamino-6-hydroxy-4-(5-phosphoribosylamino)-pyrimidine + formate + 2 phosphate + 3 H(+) [RHEA:23704]

Sub-pathway: 5-amino-6-(D-ribitylamino)uracil from GTP
Step 2 of 4: diaminohydroxyphosphoribosylaminopyrimidine deaminase (EC 3.5.4.26); 5-amino-6-(5-phosphoribosylamino)uracil reductase (EC 1.1.1.193). Genes: HMPREF9997_01069 (L1MHZ9)
  2,5-diamino-6-hydroxy-4-(5-phosphoribosylamino)-pyrimidine + H2O + H(+) = 5-amino-6-(5-phospho-D-ribosylamino)uracil + NH4(+) [RHEA:21868]
  5-amino-6-(5-phospho-D-ribitylamino)uracil + NADP(+) = 5-amino-6-(5-phospho-D-ribosylamino)uracil + NADPH + H(+) [RHEA:17845]

Sub-pathway: riboflavin from 2-hydroxy-3-oxobutyl phosphate and 5-amino-6-(D-ribitylamino)uracil
Step 1 of 2: 6,7-dimethyl-8-ribityllumazine synthase (EC 2.5.1.78). Genes: ribH (HMPREF9997_01072, L1MH57)
  (2S)-2-hydroxy-3-oxobutyl phosphate + 5-amino-6-(D-ribitylamino)uracil = 6,7-dimethyl-8-(1-D-ribityl)lumazine + phosphate + 2 H2O + H(+) [RHEA:26152]
